# Pyruvate metabolism - Neisseria mucosa FDAARGOS_260
KEGG pathway nsi00620
Organism: Neisseria mucosa FDAARGOS_260 (Prokaryotes > Bacteria > Betaproteobacteria > Neisseria)
The steps and any description are KEGG's general ones. This genome's genes are matched to them by orthology.
Class: Metabolism > Carbohydrate metabolism

Pyruvate oxidation, pyruvate => acetyl-CoA (module M00307, complete in this genome)
(1) Pyruvate + Thiamin diphosphate => 2-(alpha-Hydroxyethyl)thiamine diphosphate. Pyruvate + Thiamin diphosphate <=> 2-(alpha-Hydroxyethyl)thiamine diphosphate + CO2 (R00014, EC 1.2.4.1). Catalysed by pyruvate dehydrogenase E1 component: aceE (A6J88_09435).
(2) 2-(alpha-Hydroxyethyl)thiamine diphosphate + Enzyme N6-(lipoyl)lysine <=> [Dihydrolipoyllysine-residue acetyltransferase] S-acetyldihydrolipoyllysine + Thiamin diphosphate (R03270, EC 1.2.4.1). Catalysed by pyruvate dehydrogenase E1 component: aceE.
(3) [Dihydrolipoyllysine-residue acetyltransferase] S-acetyldihydrolipoyllysine <=> Acetyl-CoA + Enzyme N6-(dihydrolipoyl)lysine. Acetyl-CoA + Enzyme N6-(dihydrolipoyl)lysine <=> CoA + [Dihydrolipoyllysine-residue acetyltransferase] S-acetyldihydrolipoyllysine (R02569, EC 2.3.1.12). Catalysed by pyruvate dehydrogenase E2 component (dihydrolipoyllysine-residue acetyltransferase): aceF (A6J88_09445).
  Alternative to steps 1-3: Pyruvate => Acetyl-CoA. Pyruvate + CoA + NAD+ <=> Acetyl-CoA + CO2 + NADH + H+ (R00209, EC 1.2.1.104). Catalysed by pyruvate dehydrogenase E1 component: aceE; dihydrolipoyl dehydrogenase: lpdA (A6J88_12565), A6J88_13640, lpdA (A6J88_09450); pyruvate dehydrogenase E2 component (dihydrolipoyllysine-residue acetyltransferase): aceF.
(4) Enzyme N6-(dihydrolipoyl)lysine <=> Enzyme N6-(lipoyl)lysine. Enzyme N6-(dihydrolipoyl)lysine + NAD+ <=> Enzyme N6-(lipoyl)lysine + NADH + H+ (R07618, EC 1.8.1.4). Catalysed by dihydrolipoyl dehydrogenase: lpdA, A6J88_13640.

Phosphate acetyltransferase-acetate kinase pathway, acetyl-CoA => acetate (module M00579, complete in this genome)
(1) Acetyl-CoA <=> Acetyl phosphate. Acetyl-CoA + Orthophosphate <=> CoA + Acetyl phosphate (R00230, EC 2.3.1.8). Catalysed by phosphate acetyltransferase: A6J88_13340.
(2) Acetyl phosphate <=> Acetate. ATP + Acetate <=> ADP + Acetyl phosphate (R00315, EC 2.7.2.1). Catalysed by acetate kinase: A6J88_05125, A6J88_07135.

CAM (Crassulacean acid metabolism), dark (module M00168, complete in this genome)
(1) Phosphoenolpyruvate + CO2 => Oxaloacetate. Orthophosphate + Oxaloacetate <=> H2O + Phosphoenolpyruvate + CO2 (R00345, EC 4.1.1.31). Catalysed by phosphoenolpyruvate carboxylase: A6J88_05025.
(2) Oxaloacetate <=> (S)-Malate. (S)-Malate + NAD+ <=> Oxaloacetate + NADH + H+ (R00342, EC 1.1.1.37). Catalysed by malate dehydrogenase: A6J88_11465.

Further reactions
  (S)-Malate <=> Pyruvate + CO2. (S)-Malate + NADP+ <=> Pyruvate + CO2 + NADPH + H+ (R00216, EC 1.1.1.40). Catalysed by malate dehydrogenase (oxaloacetate-decarboxylating)(NADP+): A6J88_00780.
  Pyruvate <=> Phosphoenolpyruvate. ATP + Pyruvate + H2O <=> AMP + Phosphoenolpyruvate + Orthophosphate (R00199, EC 2.7.9.2). Catalysed by pyruvate, water dikinase: A6J88_11565, A6J88_10100.
  Phosphoenolpyruvate => Pyruvate. ATP + Pyruvate <=> ADP + Phosphoenolpyruvate (R00200, EC 2.7.1.40). Catalysed by pyruvate kinase: pyk (A6J88_03870).
  Acetyl-CoA + Formate <=> Pyruvate. Acetyl-CoA + Formate <=> CoA + Pyruvate (R00212, EC 2.3.1.54). Catalysed by formate C-acetyltransferase: pflB (A6J88_11105).
  Acetyl-CoA => Malonyl-CoA. ATP + Acetyl-CoA + HCO3- <=> ADP + Orthophosphate + Malonyl-CoA (R00742, EC 6.4.1.2). Catalysed by acetyl-CoA carboxylase, biotin carboxylase subunit: accC (A6J88_00895); acetyl-CoA carboxylase carboxyl transferase subunit alpha: A6J88_11385; acetyl-CoA carboxylase carboxyl transferase subunit beta: A6J88_07060; acetyl-CoA carboxylase biotin carboxyl carrier protein: A6J88_00885.
  Acetyl-CoA => alpha-Isopropylmalate. alpha-Isopropylmalate + CoA <=> Acetyl-CoA + 3-Methyl-2-oxobutanoic acid + H2O (R01213, EC 2.3.3.13). Catalysed by 2-isopropylmalate synthase: A6J88_09755.
  Pyruvate <=> (R)-Lactate. (R)-Lactate + Quinone <=> Pyruvate + Hydroquinone (R11591, EC 1.1.5.12). Catalysed by D-lactate dehydrogenase (quinone): A6J88_12300.
  (R)-Lactate <=> Pyruvate. (R)-Lactate + NAD+ <=> Pyruvate + NADH + H+ (R00704, EC 1.1.1.28). Catalysed by D-lactate dehydrogenase (quinone): A6J88_12300.
  Phosphoenolpyruvate => Pyruvate. Nucleoside triphosphate + Pyruvate <=> NDP + Phosphoenolpyruvate (R02320, EC 2.7.1.40). Catalysed by pyruvate kinase: pyk.
  (S)-Malate <=> Fumarate. (S)-Malate <=> Fumarate + H2O (R01082, EC 4.2.1.2). Catalysed by fumarate hydratase, class I: A6J88_13680; fumarate hydratase, class II: fumC (A6J88_07595).
  (S)-Malate <=> Oxaloacetate. (S)-Malate + FAD <=> Oxaloacetate + FADH2 (R01257, EC 1.1.5.4). Catalysed by malate dehydrogenase (quinone): A6J88_04340.
  (S)-Lactate => Pyruvate. (S)-Lactate + 2 Ferricytochrome c <=> Pyruvate + 2 Ferrocytochrome c + 2 H+ (R00196, EC 1.1.2.3). Catalysed by L-lactate dehydrogenase (cytochrome): A6J88_11360.
  (S)-Lactate <=> Pyruvate. (S)-Lactate + NAD+ <=> Pyruvate + NADH + H+ (R00703, EC 1.1.1.27). Catalysed by L-lactate dehydrogenase: A6J88_07270.
  Acetaldehyde <=> Acetyl-CoA. Acetaldehyde + CoA + NAD+ <=> Acetyl-CoA + NADH + H+ (R00228, EC 1.2.1.10). Catalysed by acetaldehyde dehydrogenase / alcohol dehydrogenase: A6J88_04440.
  Acetaldehyde <=> Acetate. Acetaldehyde + NAD+ + H2O <=> Acetate + NADH + H+ (R00710, EC 1.2.1.3). Catalysed by aldehyde dehydrogenase (NAD+): A6J88_06175.
  Ethanol <=> Acetaldehyde. Ethanol + NAD+ <=> Acetaldehyde + NADH + H+ (R00754, EC 1.1.1.1). Catalysed by S-(hydroxymethyl)glutathione dehydrogenase / alcohol dehydrogenase: A6J88_08110; acetaldehyde dehydrogenase / alcohol dehydrogenase: A6J88_04440; alcohol dehydrogenase, propanol-preferring: A6J88_06180.
  (R)-S-Lactoylglutathione => (R)-Lactate. (R)-S-Lactoylglutathione + H2O <=> Glutathione + (R)-Lactate (R01736, EC 3.1.2.6). Catalysed by hydroxyacylglutathione hydrolase: gloB (A6J88_07415), A6J88_03590.
  Methylglyoxal => Pyruvate. Methylglyoxal + NAD+ + H2O <=> Pyruvate + NADH + H+ (R00203, EC 1.2.1.22). Catalysed by lactaldehyde dehydrogenase / glycolaldehyde dehydrogenase: A6J88_02470.
  (S)-Lactaldehyde => (S)-Lactate. (S)-Lactaldehyde + NAD+ + H2O <=> (S)-Lactate + NADH + H+ (R01446, EC 1.2.1.22). Catalysed by lactaldehyde dehydrogenase / glycolaldehyde dehydrogenase: A6J88_02470.
  (R)-S-Lactoylglutathione <=> Methylglyoxal. (R)-S-Lactoylglutathione <=> Glutathione + Methylglyoxal (R02530, EC 4.4.1.5). Catalysed by lactoylglutathione lyase: gloA (A6J88_07585).

Modules complete in this genome
  Phosphate acetyltransferase-acetate kinase pathway, acetyl-CoA => acetate (M00579)
  CAM (Crassulacean acid metabolism), dark (M00168)
  Pyruvate oxidation, pyruvate => acetyl-CoA (M00307)
